23S rRNA modification in Berryella intestinalis 68-1-3

Genome GCF_000814825.1 (Actinomycetota); 6 of 12 orthologous groups present.

- RlmH, 23S rRNA pseudoU1915 N3-methylase RlmH (COG1576; EC 2.1.1.177): JI75_RS00270 (WP_039687885.1, 156 aa)
- RlmK, 23S rRNA G2069 N7-methylase RlmK or C1962 C5-methylase RlmI (COG1092; EC 2.1.1.264): JI75_RS06500 (WP_039689652.1, 765 aa)
- RlmL, 23S rRNA G2445 N2-methylase RlmL (COG0116; EC 2.1.1.173): JI75_RS06500 (WP_039689652.1, 765 aa)
- RlmN, 23S rRNA A2503 and tRNA A37 adenine C2-methylase RlmN (COG0820; EC 2.1.1.192): JI75_RS08585 (WP_039690896.1, 343 aa)
- RlhA, 23S rRNA C2501 and tRNA U34 5'-hydroxylation protein RlhA/YrrN/YrrO (COG0826): JI75_RS05525 (WP_082019773.1, 451 aa), JI75_RS07950 (WP_039690067.1, 860 aa)
- RluA, 23S rRNA- or tRNA-specific pseudouridine synthase RluA (COG0564; EC 5.4.99.28;EC 5.4.99.29): JI75_RS03600 (WP_039688819.1, 354 aa)
Not found in this genome: RlmE (COG0293), RlmF (COG3129), RlmJ (COG2961), RlmM (COG2933), MrnC (COG1939), YhaM (COG3481)
